Pathway: Fatty acid degradation - Neisseria zoodegmatis
KEGG pathway nzo00071
Organism: Neisseria zoodegmatis (Prokaryotes > Bacteria > Betaproteobacteria > Neisseria)
Projected from a reference pathway through KEGG orthologs, so not all of it need apply to this organism.
Class: Metabolism > Lipid metabolism

[Reactions]
- Hexadecanoic acid <=> Palmitoyl-CoA. ATP + Hexadecanoic acid + CoA <=> AMP + Palmitoyl-CoA + Diphosphate (R01280, EC 6.2.1.3). Catalysed by long-chain-fatty-acid---CoA ligase: fadD (SAMEA4504057_0950).
- Primary alcohol <=> Aldehyde. Primary alcohol + NAD+ <=> Aldehyde + NADH + H+ (R00623, EC 1.1.1.1). Catalysed by alcohol dehydrogenase: SAMEA4504057_0298; alcohol dehydrogenase, propanol-preferring: adhA (SAMEA4504057_2048); alcohol dehydrogenase: adhB_1 (SAMEA4504057_1662).
- Aldehyde <=> Fatty acid. Aldehyde + NAD+ + H2O <=> Fatty acid + NADH + H+ (R00631, EC 1.2.1.3). Catalysed by aldehyde dehydrogenase (NAD+): aldA_3 (SAMEA4504057_1557).

[Modules complete in this genome]
- beta-Oxidation, acyl-CoA synthesis (M00086)
